D-glycero-D-manno-heptose 7-phosphate biosynthesis in Parapedobacter koreensis

Class: Carbohydrate biosynthesis. Proteins placed by automatic annotation (unreviewed entries).

Sub-pathway: D-glycero-alpha-D-manno-heptose 7-phosphate and D-glycero-beta-D-manno-heptose 7-phosphate from sedoheptulose 7-phosphate
Step 1 of 1: D-sedoheptulose-7-phosphate isomerase (EC 5.3.1.28). Genes: gmhA (SAMN05421740_104159, A0A1H7P118)
  2 D-sedoheptulose 7-phosphate = D-glycero-alpha-D-manno-heptose 7-phosphate + D-glycero-beta-D-manno-heptose 7-phosphate [RHEA:27489]
